Organism: Thermoactinomyces vulgaris 2H, genome GCF_005886755.1 (Bacilli); 8 of 13 orthologous groups of one pathway present.

- PanB, Ketopantoate hydroxymethyltransferase (COG0413; EC 2.1.2.11): FA954_RS08220 (WP_037995446.1, 287 aa)
  (6R)-5,10-methylene-5,6,7,8-tetrahydrofolate + 3-methyl-2-oxobutanoate + H2O = 2-dehydropantoate + (6S)-5,6,7,8-tetrahydrofolate
- PanE, Ketopantoate reductase (COG1893; EC 1.1.1.169): FA954_RS01660 (WP_037995767.1, 308 aa), FA954_RS05825 (WP_082240645.1, 329 aa)
  (R)-pantoate + NADP(+) = 2-dehydropantoate + NADPH + H(+)
- PanD, Aspartate 1-decarboxylase (COG0853; EC 4.1.1.11): FA954_RS08210 (WP_037995445.1, 127 aa)
  L-aspartate + H(+) = beta-alanine + CO2
- GadA, Aspartate 1-decarboxylase (COG0076; EC 4.1.1.11): FA954_RS11075 (WP_217496813.1, 508 aa)
  L-aspartate + H(+) = beta-alanine + CO2
- PanC, Pantothenate synthetase (pantoate--beta-alanine ligase, AMP-forming) (COG0414; EC 6.3.2.1): FA954_RS08215 (WP_062842982.1, 283 aa)
  (R)-pantoate + beta-alanine + ATP = (R)-pantothenate + AMP + diphosphate + H(+)
- CoaBC, Phosphopantothenoylcysteine synthetase (COG0452; EC 4.1.1.36;EC 6.3.2.5): FA954_RS06100 (WP_062843197.1, 401 aa)
  N-[(R)-4-phosphopantothenoyl]-L-cysteine + H(+) = (R)-4'-phosphopantetheine + CO2; (R)-4'-phosphopantothenate + L-cysteine + CTP = N-[(R)-4-phosphopantothenoyl]-L-cysteine + CMP + diphosphate + H(+)
- CoaD, Phosphopantetheine adenylyltransferase (COG0669; EC 2.7.7.3): FA954_RS06230 (WP_037994855.1, 163 aa)
  (R)-4'-phosphopantetheine + ATP + H(+) = 3'-dephospho-CoA + diphosphate
- CoaE, Dephospho-CoA kinase (COG0237; EC 2.7.1.24): FA954_RS10715 (WP_037993426.1, 200 aa)
  3'-dephospho-CoA + ATP = ADP + CoA + H(+)
Not found in this genome: aPPS (COG1701), CoaA (COG1072), PanK (COG5146), PoK (COG1829), CAB4 (COG1019)

Pathway or system: Pantothenate/CoA biosynthesis.
